Hexose metabolism in Aramus guarauna

Class: Carbohydrate metabolism. Proteins placed by automatic annotation (unreviewed entries).

Member: aldose 1-epimerase (EC 5.1.3.3). Genes: Galm (ARAGUA_R03994, A0A7L1TAW8)
  alpha-D-glucose = beta-D-glucose [RHEA:10264]
  alpha-D-galactose = beta-D-galactose [RHEA:28675]
Member: hexokinase (EC 2.7.1.1); glucokinase (EC 2.7.1.2). Genes: Hk1_0 (ARAGUA_R09176, A0A7L1SCA6), Hk1_1 (ARAGUA_R09183, A0A7L1SCC5), Hk2 (ARAGUA_R04104, A0A7L1TB38), Hk3 (ARAGUA_R12778, A0A7L1TFA1)
  D-glucose + ATP = D-glucose 6-phosphate + ADP + H(+) [RHEA:17825]
  a D-hexose + ATP = a D-hexose 6-phosphate + ADP + H(+) [RHEA:22740]
  D-fructose + ATP = D-fructose 6-phosphate + ADP + H(+) [RHEA:16125]
